Organism: Intestinirhabdus alba. Proteins placed by automatic annotation (unreviewed entries).

Member: alpha,alpha-trehalose-phosphate synthase (UDP-forming) (EC 2.4.1.15). Genes: otsA (GJV78_09655, A0A6L6II35)
  D-glucose 6-phosphate + UDP-alpha-D-glucose = alpha,alpha-trehalose 6-phosphate + UDP + H(+) [RHEA:18889]
Member: trehalose-phosphatase (EC 3.1.3.12). Genes: otsB (GJV78_09660, A0A6L6II09)
  alpha,alpha-trehalose 6-phosphate + H2O = alpha,alpha-trehalose + phosphate [RHEA:23420]
Other members. Genes: treZ (GJV78_07155, A0A6L6IJA7)

Pathway: trehalose biosynthesis (glycan biosynthesis) in Intestinirhabdus alba.
